# Cell division > cell cycle organisation > sister chromatid separation > cohesin loading

Organism: Cucumis sativus
Source: MapMan bin assignment (MapMan store resource 536)

Cell division > cell cycle organisation > sister chromatid separation > cohesin loading > SCC2-SCC4 adherin complex (2):
csav3_3g000010 csav3_4g008740

Cell division > cell cycle organisation > sister chromatid separation > cohesin loading > adherin-recruiting kinase (CDC7) (1):
csav3_6g008680

Identifier: 13.2.5.2
Parent bin: Cell division > cell cycle organisation > sister chromatid separation
Child terms with annotated genes: Cell division > cell cycle organisation > sister chromatid separation > cohesin loading > SCC2-SCC4 adherin complex (2); Cell division > cell cycle organisation > sister chromatid separation > cohesin loading > adherin-recruiting kinase (CDC7) (1)
